# Protein modification > phosphorylation > protein serine/threonine phosphatase superfamily > PPP Fe-Zn-dependent phosphatase families > PP4-class phosphatase complex > regulatory component PP4R2L

Organism: Cucumis sativus L.
Source: MapMan bin assignment (PLAZA 5.0)

Genes assigned to this bin (1):
- CsaV3_4G008720

Identifier: 18.4.25.1.3.2
Parent bin: Protein modification > phosphorylation > protein serine/threonine phosphatase superfamily > PPP Fe-Zn-dependent phosphatase families > PP4-class phosphatase complex
